Lipoprotein biosynthesis (signal peptide cleavage) in Solilutibacter tolerans

Class: Protein modification. Proteins placed by automatic annotation (unreviewed entries).

Other members. Genes: lspA (SAMN05421546_1308, A0A1N6TAG6)
